Organism: Lonicera japonica
Source: MapMan bin assignment (PLAZA 5.0)

Genes assigned to this bin (1):
- Lj8A165T103

MapMan bin: Protein homeostasis > protein quality control > smallHsp holdase chaperone activities > class-C-VI protein
Identifier: 19.1.8.6
Parent bin: Protein homeostasis > protein quality control > smallHsp holdase chaperone activities
